Pathway: Glycine, serine and threonine metabolism - Shewanella carassii
KEGG pathway scaa00260
Organism: Shewanella carassii (Prokaryotes > Bacteria > other Gammaproteobacteria > Shewanella)
Projected from a reference pathway through KEGG orthologs, so not all of it need apply to this organism.
Only part of this genome's gene assignments is listed here.
Class: Metabolism > Amino acid metabolism

Serine is derived from 3-phospho-D-glycerate, an intermediate of glycolysis, and glycine is derived from serine. Threonine is an essential amino acid, which animals cannot synthesize. In bacteria and plants, threonine is derived from aspartate.

Threonine biosynthesis, aspartate => homoserine => threonine (module M00018, complete in this genome):
Step 1: L-Aspartate => 4-Phospho-L-aspartate. ATP + L-Aspartate <=> ADP + 4-Phospho-L-aspartate (R00480, EC 2.7.2.4). Catalysed by aspartate kinase: lysC (TUM17387_07580), TUM17387_12550; bifunctional aspartokinase / homoserine dehydrogenase 1: thrA (TUM17387_11580); bifunctional aspartokinase / homoserine dehydrogenase 2: metL (TUM17387_33540).
Step 2: 4-Phospho-L-aspartate => L-Aspartate 4-semialdehyde. L-Aspartate 4-semialdehyde + Orthophosphate + NADP+ <=> 4-Phospho-L-aspartate + NADPH + H+ (R02291, EC 1.2.1.11). Catalysed by aspartate-semialdehyde dehydrogenase: asd (TUM17387_16840).
Step 3: L-Aspartate 4-semialdehyde <=> L-Homoserine. L-Homoserine + NAD+ <=> L-Aspartate 4-semialdehyde + NADH + H+ (R01773, EC 1.1.1.3). Catalysed by bifunctional aspartokinase / homoserine dehydrogenase 1: thrA; bifunctional aspartokinase / homoserine dehydrogenase 2: metL. Alternatively: L-Homoserine + NADP+ <=> L-Aspartate 4-semialdehyde + NADPH + H+ (R01775, EC 1.1.1.3). Catalysed by bifunctional aspartokinase / homoserine dehydrogenase 1: thrA; bifunctional aspartokinase / homoserine dehydrogenase 2: metL.
Step 4: L-Homoserine => O-Phospho-L-homoserine. ATP + L-Homoserine <=> ADP + O-Phospho-L-homoserine (R01771, EC 2.7.1.39). Catalysed by homoserine kinase: thrB (TUM17387_11590).
Step 5: O-Phospho-L-homoserine => L-Threonine. O-Phospho-L-homoserine + H2O <=> L-Threonine + Orthophosphate (R01466, EC 4.2.3.1). Catalysed by threonine synthase: thrC (TUM17387_11600).

Serine biosynthesis, glycerate-3P => serine (module M00020, complete in this genome):
Step 1: 3-Phospho-D-glycerate <=> 3-Phosphonooxypyruvate. 3-Phospho-D-glycerate + NAD+ <=> 3-Phosphonooxypyruvate + NADH + H+ (R01513, EC 1.1.1.95). Catalysed by D-3-phosphoglycerate dehydrogenase / 2-oxoglutarate reductase: serA (TUM17387_08240).
Step 2: 3-Phosphonooxypyruvate <=> O-Phospho-L-serine. O-Phospho-L-serine + 2-Oxoglutarate <=> 3-Phosphonooxypyruvate + L-Glutamate (R04173, EC 2.6.1.52). Catalysed by phosphoserine aminotransferase: serC (TUM17387_19480).
Step 3: O-Phospho-L-serine => L-Serine. O-Phospho-L-serine + H2O <=> L-Serine + Orthophosphate (R00582, EC 3.1.3.3). Catalysed by phosphoserine phosphatase: serB (TUM17387_28720).

Glycine cleavage system (module M00621, complete in this genome):
Step 1: Glycine + Lipoylprotein <=> [Protein]-S8-aminomethyldihydrolipoyllysine + CO2 (R03425, EC 1.4.4.2). Catalysed by glycine cleavage system P protein (glycine dehydrogenase): gcvP (TUM17387_08580).
Step 2: [Protein]-S8-aminomethyldihydrolipoyllysine + Tetrahydrofolate <=> Dihydrolipoylprotein + 5,10-Methylenetetrahydrofolate + Ammonia (R04125, EC 2.1.2.10). Catalysed by glycine cleavage system T protein (aminomethyltransferase): gcvT (TUM17387_08560).
Step 3: Dihydrolipoylprotein => Lipoylprotein. Dihydrolipoylprotein + NAD+ <=> Lipoylprotein + NADH + H+ (R03815, EC 1.8.1.4). Catalysed by dihydrolipoyl dehydrogenase: lpdA (TUM17387_03870).
Step 4: From the substrate of step 2: Glycine + Tetrahydrofolate => Ammonia + 5,10-Methylenetetrahydrofolate. Glycine + Tetrahydrofolate + NAD+ <=> 5,10-Methylenetetrahydrofolate + Ammonia + CO2 + NADH + H+ (R01221, EC 1.4.1.27). Catalysed by glycine cleavage system P protein (glycine dehydrogenase): gcvP; dihydrolipoyl dehydrogenase: lpdA; glycine cleavage system T protein (aminomethyltransferase): gcvT; glycine cleavage system H protein: gcvH (TUM17387_08570).

Further reactions:
  Glycine <=> L-Serine. 5,10-Methylenetetrahydrofolate + Glycine + H2O <=> Tetrahydrofolate + L-Serine (R00945, EC 2.1.2.1). Catalysed by glycine hydroxymethyltransferase: glyA (TUM17387_13000).
  L-Serine => Pyruvate. L-Serine <=> Pyruvate + Ammonia (R00220, EC 4.3.1.17, 4.3.1.19). Catalysed by L-serine dehydratase: sdaA (TUM17387_15340), sdaA-1 (TUM17387_30770); threonine dehydratase: ilvA (TUM17387_35510).
  L-2,4-Diaminobutanoate => 1,3-Diaminopropane. L-2,4-Diaminobutanoate <=> 1,3-Diaminopropane + CO2 (R07650, EC 4.1.1.86). Catalysed by L-2,4-diaminobutyrate decarboxylase: TUM17387_16300.
  L-Threonine <=> Glycine. L-Threonine <=> Glycine + Acetaldehyde (R00751, EC 4.1.2.48). Catalysed by threonine aldolase: ybjU (TUM17387_12160).
  Glycine <=> L-2-Amino-3-oxobutanoic acid. Acetyl-CoA + Glycine <=> CoA + L-2-Amino-3-oxobutanoic acid (R00371, EC 2.3.1.29). Catalysed by glycine C-acetyltransferase: kbl (TUM17387_00530).
  Glycine <=> Glyoxylate. Glycine + 2-Oxoglutarate <=> Glyoxylate + L-Glutamate (R00372, EC 2.6.1.44). Catalysed by alanine-glyoxylate transaminase / serine-glyoxylate transaminase / serine-pyruvate transaminase: agxT (TUM17387_35500).
  Glycine <=> L-Allothreonine. L-Allothreonine <=> Glycine + Acetaldehyde (R06171, EC 4.1.2.48). Catalysed by threonine aldolase: ybjU.
  L-Threonine => 2-Oxobutanoate. L-Threonine <=> 2-Oxobutanoate + Ammonia (R00996, EC 4.3.1.19). Catalysed by threonine dehydratase: ilvA.
  L-Threonine => L-2-Amino-3-oxobutanoic acid. L-Threonine + NAD+ <=> L-2-Amino-3-oxobutanoic acid + NADH + H+ (R01465, EC 1.1.1.103). Catalysed by threonine 3-dehydrogenase: tdh (TUM17387_00520).
  L-Serine <=> Hydroxypyruvate. L-Serine + Pyruvate <=> Hydroxypyruvate + L-Alanine (R00585, EC 2.6.1.51). Catalysed by alanine-glyoxylate transaminase / serine-glyoxylate transaminase / serine-pyruvate transaminase: agxT.
  L-Serine <=> Glycine. L-Serine + Glyoxylate <=> Hydroxypyruvate + Glycine (R00588, EC 2.6.1.45). Catalysed by alanine-glyoxylate transaminase / serine-glyoxylate transaminase / serine-pyruvate transaminase: agxT.
  L-Serine => Phosphatidylserine. CDP-diacylglycerol + L-Serine <=> CMP + Phosphatidylserine (R01800, EC 2.7.8.8). Catalysed by CDP-diacylglycerol---serine O-phosphatidyltransferase: pssA_1 (TUM17387_19100); CDP-diacylglycerol---serine O-phosphatidyltransferase: pssA_2 (TUM17387_29780).
  L-Serine => L-Tryptophan. L-Serine + Indoleglycerol phosphate <=> L-Tryptophan + D-Glyceraldehyde 3-phosphate + H2O (R02722, EC 4.2.1.20). Catalysed by tryptophan synthase alpha chain: trpA (TUM17387_16420); tryptophan synthase beta chain: trpB (TUM17387_16430).
  D-Glycerate <=> Hydroxypyruvate. D-Glycerate + NAD+ <=> Hydroxypyruvate + NADH + H+ (R01388, EC 1.1.1.29). Catalysed by glycerate dehydrogenase: hprA (TUM17387_09400).
  D-Glycerate => 2-Phospho-D-glycerate. D-Glycerate + ATP <=> 2-Phospho-D-glycerate + ADP (R08572, EC 2.7.1.165). Catalysed by glycerate 2-kinase: garK (TUM17387_25340).
  2-Phospho-D-glycerate <=> 3-Phospho-D-glycerate (R01518, EC 5.4.2.12). Catalysed by 2,3-bisphosphoglycerate-independent phosphoglycerate mutase: gpmI (TUM17387_38810).

Modules complete in this genome:
  Serine biosynthesis, glycerate-3P => serine (M00020)
  Threonine biosynthesis, aspartate => homoserine => threonine (M00018)
  Glycine cleavage system (M00621)
